Organism: Geotrichum candidum. Proteins placed by automatic annotation (unreviewed entries).

Sub-pathway: L-cysteine from L-homocysteine and L-serine
Step 1 of 2: cystathionine beta-synthase (EC 4.2.1.22). Genes: BN980_GECA19s01484g (A0A0J9XI14)
  L-homocysteine + L-serine = L,L-cystathionine + H2O [RHEA:10112]

Pathway: L-cysteine biosynthesis (amino-acid biosynthesis) in Geotrichum candidum.
